A KEGG organism pathway
Organism: Talaromyces rugulosus (Eukaryotes > Fungi > Ascomycetes > Eurotiomycetes)
Genes are placed on KEGG's reference pathway by orthology. The organism may not use every step.

[Interactions and regulation (reference wiring, genes placed by orthology)]
  TRUGW13939_11598 [KRAS]/TRUGW13939_05571 [KRAS]/TRUGW13939_06160 [KRAS] activates TRUGW13939_10717 [PKA]/TRUGW13939_07035 [PKA].
  TRUGW13939_10717 [PKA]/TRUGW13939_07035 [PKA] indirectly inhibits TRUGW13939_00695 [ULK2] and TRUGW13939_05859 [ATG13] by phosphorylation.
  TRUGW13939_05859 [ATG13] activates TRUGW13939_10742 [ATG9], TRUGW13939_00695 [ULK2] and TRUGW13939_11806 [ATG17].
  TRUGW13939_00695 [ULK2] activates TRUGW13939_10742 [ATG9] and TRUGW13939_10515 [ATG2] by phosphorylation.
  TRUGW13939_10515 [ATG2] activates TRUGW13939_10742 [ATG9] and TRUGW13939_05654 [WIPI1_2].
  TRUGW13939_10742 [ATG9] binds TRUGW13939_09084 [ATG27] and TRUGW13939_03919 [ATG11].
  TRUGW13939_10742 [ATG9] activates TRUGW13939_05654 [WIPI1_2].
  TRUGW13939_11806 [ATG17] activates TRUGW13939_10742 [ATG9].
  TRUGW13939_03714 [RAPTOR] binds TRUGW13939_07841 [MTOR].
  TRUGW13939_03219 [MLST8] binds TRUGW13939_07841 [MTOR].
  TRUGW13939_09410 [ACTR2] group (TRUGW13939_09410 [ACTR2], TRUGW13939_05621 [ACTR3], TRUGW13939_03821 [ARPC5], TRUGW13939_02618 [ARPC3], TRUGW13939_09790 [ARPC1A_B], TRUGW13939_00319 [ARPC2]) activates TRUGW13939_03919 [ATG11].
  TRUGW13939_02192 [SPT]/TRUGW13939_10738 [SPT]/TRUGW13939_11363 [SPT] inhibits the complex of TRUGW13939_03714 [RAPTOR] + TRUGW13939_07841 [MTOR] + TRUGW13939_03219 [MLST8].
  The complex of TRUGW13939_03714 [RAPTOR] + TRUGW13939_07841 [MTOR] + TRUGW13939_03219 [MLST8] activates TRUGW13939_04414 [SCH9] by phosphorylation.
  The complex of TRUGW13939_03714 [RAPTOR] + TRUGW13939_07841 [MTOR] + TRUGW13939_03219 [MLST8] inhibits TRUGW13939_05859 [ATG13] by phosphorylation.
  TRUGW13939_04414 [SCH9] inhibits TRUGW13939_10751 [MAPK7] and TRUGW13939_02397 [RIM15].
  TRUGW13939_10751 [MAPK7] inhibits TRUGW13939_10717 [PKA]/TRUGW13939_07035 [PKA] by phosphorylation.
  The complex of TRUGW13939_08048 [EIF2AK4] + TRUGW13939_04090 [EIF2S1] + TRUGW13939_03714 [RAPTOR] + TRUGW13939_07841 [MTOR] + TRUGW13939_03219 [MLST8] inhibits TRUGW13939_08048 [EIF2AK4] by phosphorylation.
  TRUGW13939_08048 [EIF2AK4] activates TRUGW13939_04090 [EIF2S1] by phosphorylation.
  The complex of TRUGW13939_05644 [IGBP1] + TRUGW13939_03714 [RAPTOR] + TRUGW13939_07841 [MTOR] + TRUGW13939_03219 [MLST8] + TRUGW13939_05267 [PPP2C] activates TRUGW13939_05644 [IGBP1] by phosphorylation.
  TRUGW13939_05644 [IGBP1] activates TRUGW13939_05267 [PPP2C].
  TRUGW13939_05267 [PPP2C] indirectly inhibits TRUGW13939_00695 [ULK2] by dephosphorylation.
  TRUGW13939_06126 [TIPRL] inhibits TRUGW13939_05644 [IGBP1].
  TRUGW13939_01250 [BECN] binds TRUGW13939_10727 [PIK3C3].
  TRUGW13939_10727 [PIK3C3] activates 1-Phosphatidyl-D-myo-inositol by phosphorylation.
  TRUGW13939_05606 [IPMK] indirectly inhibits 1-Phosphatidyl-1D-myo-inositol 3-phosphate.
  1-Phosphatidyl-1D-myo-inositol 3-phosphate activates TRUGW13939_05654 [WIPI1_2].
  TRUGW13939_00144 [PIK3R4] activates TRUGW13939_10727 [PIK3C3].
  TRUGW13939_03731 [MTMR6_7_8] activates 1-Phosphatidyl-1D-myo-inositol 3-phosphate by dephosphorylation.
  TRUGW13939_05223 [IP6K] indirectly inhibits 1-Phosphatidyl-1D-myo-inositol 3-phosphate.
  TRUGW13939_06085 [ATG7] activates TRUGW13939_05884 [ATG12] and TRUGW13939_11487 [GABARAP].
  TRUGW13939_09788 [ATG10L] activates TRUGW13939_05884 [ATG12].
  TRUGW13939_00661 [ATG5] binds TRUGW13939_05884 [ATG12].
  The complex of TRUGW13939_05884 [ATG12] + TRUGW13939_00661 [ATG5] indirectly activates TRUGW13939_11487 [GABARAP].
  The complex of TRUGW13939_05884 [ATG12] + TRUGW13939_00661 [ATG5] activates TRUGW13939_08247 [ATG3].
  TRUGW13939_08247 [ATG3] activates TRUGW13939_11487 [GABARAP].
  TRUGW13939_11571 [ATG4] activates TRUGW13939_11487 [GABARAP].
  TRUGW13939_11571 [ATG4] inhibits the complex of Phosphatidylethanolamine + TRUGW13939_11487 [GABARAP].

[Genes]
  TRUGW13939_11598: uncharacterized protein [K07827]
  TRUGW13939_05571: uncharacterized protein [K07827]
  TRUGW13939_06160: uncharacterized protein [K07827]
  TRUGW13939_10717: uncharacterized protein [K04345; EC 2.7.11.11]
  TRUGW13939_07035: uncharacterized protein [K04345; EC 2.7.11.11]
  TRUGW13939_03324: uncharacterized protein [K21157; EC 2.7.11.1]
  TRUGW13939_00695: uncharacterized protein [K08269; EC 2.7.11.1]
  TRUGW13939_05859: uncharacterized protein [K08331]
  TRUGW13939_11806: uncharacterized protein [K08329]
  TRUGW13939_10742: uncharacterized protein [K17907]
  TRUGW13939_10515: uncharacterized protein [K17906]
  TRUGW13939_05654: uncharacterized protein [K17908]
  TRUGW13939_09084: uncharacterized protein [K21141]
  TRUGW13939_03919: uncharacterized protein [K08330]
  TRUGW13939_09410: uncharacterized protein [K17260]
  TRUGW13939_05621: uncharacterized protein [K18584]
  TRUGW13939_09790: uncharacterized protein [K05757]
  TRUGW13939_00319: uncharacterized protein [K05758]
  TRUGW13939_02618: uncharacterized protein [K05756]
  TRUGW13939_03821: uncharacterized protein [K05754]
  TRUGW13939_04414: uncharacterized protein [K19800; EC 2.7.11.1]
  TRUGW13939_10751: uncharacterized protein [K04464; EC 2.7.11.24]
  TRUGW13939_02192: uncharacterized protein [K00654; EC 2.3.1.50]
  TRUGW13939_10738: uncharacterized protein [K00654; EC 2.3.1.50]
  TRUGW13939_11363: uncharacterized protein [K00654; EC 2.3.1.50]
  TRUGW13939_03714: uncharacterized protein [K07204]
  TRUGW13939_07841: uncharacterized protein [K07203; EC 2.7.11.1]
  TRUGW13939_03219: uncharacterized protein [K08266]
  TRUGW13939_05644: uncharacterized protein [K17606]
  TRUGW13939_05267: uncharacterized protein [K04382; EC 3.1.3.16]
  TRUGW13939_06126: uncharacterized protein [K17607]
  TRUGW13939_02397: uncharacterized protein [K12767; EC 2.7.11.36]
  TRUGW13939_08048: uncharacterized protein [K16196; EC 2.7.11.1]
  TRUGW13939_04090: uncharacterized protein [K03237]
  TRUGW13939_00083: uncharacterized protein [K06655; EC 2.7.11.22]
  TRUGW13939_07156: uncharacterized protein [K21197]
  TRUGW13939_11487: uncharacterized protein [K08341]
  TRUGW13939_01250: uncharacterized protein [K08334]
  TRUGW13939_00144: uncharacterized protein [K08333; EC 2.7.11.1]
  TRUGW13939_10727: uncharacterized protein [K00914; EC 2.7.1.137]
  TRUGW13939_05606: uncharacterized protein [K00915; EC 2.7.1.140, 2.7.1.151]
  TRUGW13939_05223: uncharacterized protein [K07756; EC 2.7.4.21]
  TRUGW13939_03731: uncharacterized protein [K18083; EC 3.1.3.64, 3.1.3.95]
  TRUGW13939_05884: uncharacterized protein [K08336]
  TRUGW13939_06085: uncharacterized protein [K08337]
  TRUGW13939_09788: uncharacterized protein [K17888]
  TRUGW13939_00661: uncharacterized protein [K08339]
  TRUGW13939_08247: uncharacterized protein [K08343]
  TRUGW13939_11571: uncharacterized protein [K08342; EC 3.4.22.-]
  TRUGW13939_03700: uncharacterized protein [K08502]
  TRUGW13939_02768: uncharacterized protein [K08493]
  TRUGW13939_07373: uncharacterized protein [K08516]
  TRUGW13939_07088: uncharacterized protein [K15296]
  TRUGW13939_05694: uncharacterized protein [K07897; EC 3.6.5.2]
  TRUGW13939_06024: uncharacterized protein [K20195]
  TRUGW13939_05227: uncharacterized protein [K20179]
  TRUGW13939_05474: uncharacterized protein [K20180]
  TRUGW13939_08093: uncharacterized protein [K20181]
  TRUGW13939_02163: uncharacterized protein [K20182]
  TRUGW13939_09183: uncharacterized protein [K20177]
  TRUGW13939_00421: uncharacterized protein [K20178]
  TRUGW13939_06959: uncharacterized protein [K20183]
  TRUGW13939_03874: uncharacterized protein [K20184]
  TRUGW13939_07223: uncharacterized protein [K12479]
  TRUGW13939_03900: uncharacterized protein [K01381; EC 3.4.23.25]
  TRUGW13939_07808: uncharacterized protein [K17900; EC 3.1.1.3]
  TRUGW13939_06035: uncharacterized protein [K17900; EC 3.1.1.3]
  TRUGW13939_06070: uncharacterized protein [K06902]
  TRUGW13939_09865: uncharacterized protein [K14209]

Name of this pathway: Autophagy - yeast - Talaromyces rugulosus
KEGG pathway trg04138
Class: Cellular Processes > Transport and catabolism
